# Lacticaseibacillus chiayiensis AACE 3

Carbohydrate-active enzymes of this genome, by CAZy family (locus or protein name [GenBank protein]).
Taxonomy ID: 2100821
Lineage: cellular organisms; Bacteria; Bacillati; Bacillota; Bacilli; Lactobacillales; Lactobacillaceae; Lacticaseibacillus
Glycoside Hydrolases (GH) in 52 proteins; GlycosylTransferases (GT) in 35 proteins; Polysaccharide Lyases (PL) in 1 proteins; Carbohydrate Esterases (CE) in 3 proteins; Carbohydrate-Binding Modules (CBM) in 8 proteins

GH1 (9): OFW50_01590 [UYN56822.1]; OFW50_01725 [UYN56847.1]; OFW50_12380 [UYN56248.1]; OFW50_12700 [UYN56307.1]; OFW50_02630 [UYN57018.1]; OFW50_05040 [UYN57435.1]; OFW50_02690 (LacG) [UYN57030.1]; OFW50_01685 [UYN56839.1]; OFW50_12930 [UYN56350.1]
GH2 (2): OFW50_00185 (UidA) [UYN56564.1]; OFW50_01795 (EbgA) [UYN56861.1]
GH3 (1): OFW50_02880 [UYN57066.1]
GH13 (3): OFW50_02475 (TreC) [UYN56990.1]; OFW50_09370 [UYN55694.1]; OFW50_12525 [UYN56275.1]
GH18 (1): OFW50_12365 [UYN56245.1]
GH20 (1): OFW50_01325 [UYN56776.1]
GH25 (3): OFW50_01105 [UYN56736.1]; OFW50_01840 [UYN56869.1]; OFW50_04855 [UYN57402.1]
GH25+CBM50 (3): OFW50_08870 [UYN55600.1]; OFW50_02340 [UYN56963.1]; OFW50_03870 [UYN57224.1]
GH29 (2): OFW50_12230 [UYN56218.1]; OFW50_13045 [UYN56373.1]
GH30 (1): OFW50_00220 [UYN56571.1]
GH31+CBM32 (1): OFW50_13090 [UYN56382.1]
GH32 (1): OFW50_09730 [UYN55758.1]
GH35 (1): OFW50_01355 [UYN56782.1]
GH36 (3): OFW50_12625 [UYN56294.1]; OFW50_09605 [UYN55735.1]; OFW50_04705 [UYN57374.1]
GH38 (1): OFW50_12395 [UYN56251.1]
GH43 (3): OFW50_13355 (fragment) [UYN56433.1]; OFW50_12665 [UYN56301.1]; OFW50_00245 [UYN56576.1]
GH43+CBM91 (1): OFW50_12615 [UYN56292.1]
GH59 (1): OFW50_00240 [UYN56575.1]
GH63 (1): OFW50_01815 [UYN56864.1]
GH65 (1): OFW50_04445 [UYN57324.1]
GH73 (1): OFW50_05090 [UYN57445.1]
GH78 (1): OFW50_11175 (fragment) [UYN56028.1]
GH88 (2): OFW50_12610 [UYN56291.1]; OFW50_12575 [UYN56285.1]
GH125 (1): OFW50_12390 [UYN56250.1]
GH136 (1): OFW50_12535 [UYN56277.1]
GH154 (1): OFW50_12605 [UYN56290.1]
GH170 (2): OFW50_13430 [UYN56446.1]; OFW50_00520 [UYN56626.1]
GHnc (1): OFW50_02305 [UYN57802.1]
GT2 (8): OFW50_01095 [UYN56734.1]; OFW50_02675 [UYN57027.1]; OFW50_01115 [UYN56738.1]; OFW50_05065 [UYN57440.1]; OFW50_01085 [UYN56733.1]; OFW50_01175 [UYN56749.1]; OFW50_01090 [UYN57790.1]; OFW50_04930 [UYN57415.1]
GT4 (9): OFW50_13635 [UYN56484.1]; OFW50_03905 [UYN57229.1]; OFW50_10500 [UYN55903.1]; OFW50_09460 [UYN55709.1]; OFW50_05160 [UYN57458.1]; OFW50_03900 [UYN57228.1]; OFW50_05000 [UYN57427.1]; OFW50_09455 [UYN55708.1]; OFW50_10495 [UYN55902.1]
GT5 (1): OFW50_09380 (GlgA) [UYN55696.1]
GT8 (2): OFW50_04690 [UYN57371.1]; OFW50_04695 [UYN57372.1]
GT28 (1): OFW50_05820 (MurG) [UYN57581.1]
GT32 (1): OFW50_01100 [UYN56735.1]
GT35 (1): OFW50_09375 [UYN55695.1]
GT51 (3): OFW50_07970 [UYN55445.1]; OFW50_03360 [UYN57154.1]; OFW50_06835 [UYN57775.1]
GT111 (1): OFW50_09450 [UYN55707.1]
GT113 (5): OFW50_04955 [UYN57420.1]; OFW50_04970 [UYN57423.1]; OFW50_04960 [UYN57421.1]; OFW50_09465 (fragment) [UYN55710.1]; OFW50_04965 [UYN57422.1]
GT119 (2): OFW50_05345 [UYN57493.1]; OFW50_06060 [UYN57628.1]
GT131 (1): OFW50_09470 [UYN55711.1]
PL12 (1): OFW50_12545 [UYN56279.1]
CE4 (1): OFW50_09235 [UYN55671.1]
CE9 (2): OFW50_08330 (NagA) [UYN57843.1]; OFW50_01350 (NagA) [UYN56781.1]
CBM34+GH13 (1): OFW50_04440 [UYN57323.1]
CBM48+GH13 (1): OFW50_09395 (GlgB) [UYN55699.1]
CBM50 (1): OFW50_06345 [UYN57683.1]